Neuroactive ligand signaling - Vigna umbellata (ricebean)
KEGG pathway vum04082
Organism: Vigna umbellata (ricebean) (Eukaryotes > Plants > Eudicots > Pea family)
Derived from the reference map by orthology, which does not show that the pathway is active here.
Only part of this genome's gene assignments is listed here.
Class: Environmental Information Processing > Signaling molecules and interaction

Neuroactive ligand signaling is a process where receptors and ligands on the cell membrane initiate intracellular signaling pathways. It plays a crucial role in the development of various brain disorders.

Interactions and regulation (reference wiring, genes placed by orthology):
* 4-Aminobutanoate is linked to 124819910 [SLC32A]/124822949 [SLC32A]/124849140 [SLC32A] (relation type not given).
* Glycine is linked to 124819910 [SLC32A]/124822949 [SLC32A]/124849140 [SLC32A] (relation type not given).

Genes:
* 124819910: amino acid transporter AVT1A-like [K15015]
* 124822949: amino acid transporter AVT1I isoform X1 [K15015]
* 124849140: amino acid transporter AVT1I-like [K15015]
